MapMan bin: Protein biosynthesis > organelle machinery > plastidial ribosome > large ribosomal subunit proteome > component psRPL24
Species: Lactuca sativa
Database: MapMan bin assignment (PLAZA 5.0)
Identifier: 17.7.2.1.22
Parent bin: Protein biosynthesis > organelle machinery > plastidial ribosome > large ribosomal subunit proteome

Genes assigned to this bin (1):
- Lsat_1_v5_gn_9_94980
